Phenylacetate degradation in Paeniglutamicibacter gangotriensis Lz1y

Class: Aromatic compound metabolism. Proteins placed by automatic annotation (unreviewed entries).

Member: phenylacetate--CoA ligase (EC 6.2.1.30). Genes: phaE (ADIAG_01712, M7NK86)
  2-phenylacetate + ATP + CoA = phenylacetyl-CoA + AMP + diphosphate [RHEA:20956]
